One subsystem of 67829.4 (emmamglass/ProbioticsAndWomensHealth), a genome-scale metabolic model of Citrobacter murliniae: 20 reactions and 40 genes.
The model file names no subsystems; reactions are grouped by the subsystem or pathway that their identifiers have in BiGG, VMH, KEGG or MetaCyc, so a group may be only a fragment of its pathway.
The model names genes by KEGG entries, such as cfq:C2U38_00875. These are probably homologs, not this organism's own genes.

1. 1,4-alpha-D-Glucan:orthophosphate alpha-D-glucosyltransferase, EC 2.4.1.1
   Amylose + Glucose-1-phosphate <-> Starch + Phosphate  (cytosol)
   Genes: cfq:C2U38_00875 or cpar:CUC49_17665 or cpot:FOB25_12910 or cwe:CO701_14590 or cyo:CD187_01490

2. Ctp:Alpha-D-Glucose-1-Phosphate Cytidylyltransferase, EC 2.7.7.33
   CTP + Glucose-1-phosphate <-> CDP-glucose + PPi  (cytosol)
   Genes: kie:NCTC12125_00624

3. Adenosine Diphosphate Glucose Pyrophosphorylase, EC 2.7.7.27
   ATP + Glucose-1-phosphate -> ADPglucose + PPi  (cytosol)
   Genes: cfq:C2U38_00830

4. Protein-N(pai)-phosphohistidine:sugar N(pai)-phosphotransferase, EC 2.7.1.69
   Maltose + Protein N-pros-phosphohistidine <-> maltose-6-phosphate + Protein histidine  (cytosol)
   Genes: esz:FEM44_03995 or cwe:CO701_03515 or cbra:A6J81_03690 or ses:SARI_03958 or sty:STY2670

5. rxn11965, EC 2.7.1.69
   TRHL + Protein N-pros-phosphohistidine <-> Trehalose 6-phosphate + Protein histidine  (cytosol)
   Genes: cfd:CFNIH1_08960 or sty:STY2670

6. R06228, EC 3.1.3.12
   H2O + Trehalose 6-phosphate <-> Phosphate + TRHL  (cytosol)
   Genes: cwe:CO701_12905

7. Alpha,Alpha-Trehalase (Vacuolar), EC 3.2.1.28
   TRHL + H2O <-> 2 D-Glucose  (cytosol)
   Genes: cfq:C2U38_10465 or cpar:CUC49_18130

8. D-Glucoside glucohydrolase, EC 3.2.1.21
   D-Glucoside + H2O <-> ROH + D-Glucose  (cytosol)
   Genes: cbra:A6J81_00395 or noa:BKM31_32915 or now:GBF35_11770

9. Alpha,Alpha-Trehalose-6-Phosphate Phosphoglucohydrolase, EC 3.2.1.122
   H2O + Trehalose 6-phosphate <-> ALPHA-D-GLUCOSE + 6-O-phosphonato-alpha-D-glucopyranose  (cytosol)
   Genes: cyo:CD187_21265

10. maltose glucohydrolase, EC 3.2.1.20
   H2O + Maltose <-> 2 ALPHA-D-GLUCOSE  (cytosol)
   Genes: saca:FFV09_16835 or eas:Entas_1306 or cpot:FOB25_05795 or sna:Snas_3307

11. R06088, EC 3.2.1.20, 3.2.1.26, 3.2.1.48
   H2O + Sucrose <-> FRUCTOSE + ALPHA-D-GLUCOSE  (cytosol)
   Genes: saca:FFV09_16835 or psta:BGK56_21265 or eas:Entas_1306 or cpot:FOB25_05795 or kpj:N559_3834 or sna:Snas_3307

12. Hexokinase, EC 2.7.1.1, 2.7.1.4
   ATP + FRUCTOSE <-> ADP + H+ + 6-O-phosphonato-beta-D-fructofuranose  (cytosol)
   Genes: cpot:FOB25_10795 or lei:C2U54_24735 or cif:AL515_06635

13. Udpglucose:D-Glucose-6-Phosphate 1-Alpha-D-Glucosyltransferase, Nucleus, EC 2.4.1.15
   UDP-glucose + 6-O-phosphonato-alpha-D-glucopyranose <-> UDP + Trehalose 6-phosphate  (cytosol)
   Genes: cwe:CO701_12900

14. R06212, EC 2.7.1.69
   Sucrose + Protein N-pros-phosphohistidine <-> 6-Phosphosucrose + Protein histidine  (cytosol)
   Genes: cwe:CO701_05050 or lei:C2U54_24745

15. Beta-Fructofuranosidase, EC 3.2.1.26
   H2O + 6-Phosphosucrose <-> D-glucose-6-phosphate + D-Fructose  (cytosol)
   Genes: psta:BGK56_21265 or kpj:N559_3834

16. Sucrose-Phosphatase, EC 3.1.3.24
   H2O + 6-Phosphosucrose -> Phosphate + Sucrose  (cytosol)
   Genes: nwr:E3U44_09995

17. Cellobiose Glucohydrolase, EC 3.2.1.21
   CELB + H2O <-> 2 beta-D-Glucose  (cytosol)
   Genes: cbra:A6J81_00395 or noa:BKM31_32915 or now:GBF35_11770

18. Cellobiose:Phosphate Alpha-D-Glucosyltransferase, EC 2.4.1.20
   Glucose-1-phosphate + beta-D-Glucose -> beta-Cellobiose + Phosphate  (cytosol)
   Genes: aprs:BI364_09025

19. beta-D-Glucose 1-phosphate 1,6-phosphomutase, EC 5.4.2.6
   beta-D-Glucose 1-phosphate <-> beta-D-Glucose 6-phosphate  (cytosol)
   Genes: gym:GYMC10_0476 or syi:SB49_09945 or lef:LJPFL01_3464

20. UDP glucuronic epimerase, EC 5.1.3.6
   UDPglucuronate <-> UDPgalacturonate  (cytosol)
   Genes: bsh:BSU6051_30870 or cyo:CD187_09015 or deo:CAY53_10930

Genes: cfq:C2U38_10465, cpar:CUC49_18130, cfq:C2U38_00875, cpar:CUC49_17665, cpot:FOB25_12910, cwe:CO701_14590, cyo:CD187_01490, cfd:CFNIH1_08960, sty:STY2670, kie:NCTC12125_00624, cwe:CO701_12905, cfq:C2U38_00830, esz:FEM44_03995, cwe:CO701_03515, cbra:A6J81_03690, ses:SARI_03958, cbra:A6J81_00395, noa:BKM31_32915, now:GBF35_11770, cwe:CO701_05050, lei:C2U54_24745, saca:FFV09_16835, eas:Entas_1306, cpot:FOB25_05795, sna:Snas_3307, psta:BGK56_21265, kpj:N559_3834, aprs:BI364_09025, gym:GYMC10_0476, syi:SB49_09945, lef:LJPFL01_3464, cpot:FOB25_10795, lei:C2U54_24735, cif:AL515_06635, bsh:BSU6051_30870, cyo:CD187_09015, deo:CAY53_10930, nwr:E3U44_09995, cyo:CD187_21265, cwe:CO701_12900

Subsystem: Starch and sucrose metabolism